EMBL GEMs Sphingomonas astaxanthinifaciens DSM 22298: Cell Envelope Biosynthesis
Organism: Sphingomonas astaxanthinifaciens DSM 22298
118 reactions and 42 genes.
The model file names no subsystems; reactions are grouped by the subsystem or pathway that their identifiers have in BiGG, VMH, KEGG or MetaCyc, so a group may be only a fragment of its pathway.

reaction | equation | compartment | EC | gene rule | PMID
3OAR40: 3-oxoacyl-[acyl-carrier-protein] reductase (n-C4:0) | Acetoacetyl-ACP + H+ + NADPH ⇌ (3R)-3-Hydroxyacyl-[acyl-carrier protein] + NADP+ | cytosol | 1.1.1.100 | WP_029941274.1 or WP_029941476.1 or WP_029942204.1 | -
3HAD40: 3-hydroxyacyl-[acyl-carrier-protein] dehydratase (n-C4:0) | (3R)-3-Hydroxyacyl-[acyl-carrier protein] → But-2-enoyl-[acyl-carrier protein] + H2O | cytosol | 4.2.1.58 | WP_029940724.1 | -
EAR40x: Enoyl-[acyl-carrier-protein] reductase (NADH) (n-C4:0) | But-2-enoyl-[acyl-carrier protein] + H+ + NADH → Butyryl-ACP (n-C4:0ACP) + NAD+ | cytosol | 2.3.1.- | WP_029939966.1 or WP_037504711.1 | -
3OAS60: 3-oxoacyl-[acyl-carrier-protein] synthase (n-C6:0) | Butyryl-ACP (n-C4:0ACP) + H+ + Malonyl-[acyl-carrier protein] → 3-Oxohexanoyl-[acyl-carrier protein] + Acyl carrier protein + CO2 | cytosol | 2.3.1.86 | WP_029940228.1 or WP_029941939.1 | -
3OAR60: 3-oxoacyl-[acyl-carrier-protein] reductase (n-C6:0) | 3-Oxohexanoyl-[acyl-carrier protein] + H+ + NADPH ⇌ (R)-3-Hydroxyhexanoyl-[acyl-carrier protein] + NADP+ | cytosol | 2.3.1.86 | WP_029941274.1 or WP_029941476.1 or WP_029942204.1 | -
3HAD60: 3-hydroxyacyl-[acyl-carrier-protein] dehydratase (n-C6:0) | (R)-3-Hydroxyhexanoyl-[acyl-carrier protein] → H2O + Trans-Hex-2-enoyl-[acyl-carrier protein] | cytosol | 4.2.1.59 | WP_029940724.1 | -
EAR60x: Enoyl-[acyl-carrier-protein] reductase (NADH) (n-C6:0) | H+ + NADH + Trans-Hex-2-enoyl-[acyl-carrier protein] → Hexanoyl-ACP (n-C6:0ACP) + NAD+ | cytosol | 2.3.1.- | WP_029939966.1 or WP_037504711.1 | -
3OAS80: 3-oxoacyl-[acyl-carrier-protein] synthase (n-C8:0) | H+ + Hexanoyl-ACP (n-C6:0ACP) + Malonyl-[acyl-carrier protein] → 3-Oxooctanoyl-[acyl-carrier protein] + Acyl carrier protein + CO2 | cytosol | 2.3.1.86 | WP_029940228.1 or WP_029941939.1 | -
3OAR80: 3-oxoacyl-[acyl-carrier-protein] reductase (n-C8:0) | 3-Oxooctanoyl-[acyl-carrier protein] + H+ + NADPH ⇌ (R)-3-Hydroxyoctanoyl-[acyl-carrier protein] + NADP+ | cytosol | 2.3.1.86 | WP_029941274.1 or WP_029941476.1 or WP_029942204.1 | -
3HAD80: 3-hydroxyacyl-[acyl-carrier-protein] dehydratase (n-C8:0) | (R)-3-Hydroxyoctanoyl-[acyl-carrier protein] → H2O + Trans-Oct-2-enoyl-[acyl-carrier protein] | cytosol | 4.2.1.59 | WP_029940724.1 | -
EAR80x: Enoyl-[acyl-carrier-protein] reductase (NADH) (n-C8:0) | H+ + NADH + Trans-Oct-2-enoyl-[acyl-carrier protein] → NAD+ + Octanoyl-ACP (n-C8:0ACP) | cytosol | 2.3.1.- | WP_029939966.1 or WP_037504711.1 | -
3OAS100: 3-oxoacyl-[acyl-carrier-protein] synthase (n-C10:0) | H+ + Malonyl-[acyl-carrier protein] + Octanoyl-ACP (n-C8:0ACP) → 3-Oxodecanoyl-[acyl-carrier protein] + Acyl carrier protein + CO2 | cytosol | 2.3.1.86 | WP_029940228.1 or WP_029941939.1 | -
3OAR100: 3-oxoacyl-[acyl-carrier-protein] reductase (n-C10:0) | 3-Oxodecanoyl-[acyl-carrier protein] + H+ + NADPH ⇌ (R)-3-Hydroxydecanoyl-[acyl-carrier protein] + NADP+ | cytosol | 2.3.1.86 | WP_029941274.1 or WP_029941476.1 or WP_029942204.1 | -
3HAD100: 3-hydroxyacyl-[acyl-carrier-protein] dehydratase (n-C10:0) | (R)-3-Hydroxydecanoyl-[acyl-carrier protein] → H2O + Trans-Dec-2-enoyl-[acyl-carrier protein] | cytosol | 4.2.1.59 | WP_029940724.1 | -
EAR100x: Enoyl-[acyl-carrier-protein] reductase (NADH) (n-C10:0) | H+ + NADH + Trans-Dec-2-enoyl-[acyl-carrier protein] → Decanoyl-ACP (n-C10:0ACP) + NAD+ | cytosol | 2.3.1.- | WP_029939966.1 or WP_037504711.1 | -
3OAS120: 3-oxoacyl-[acyl-carrier-protein] synthase (n-C12:0) | Decanoyl-ACP (n-C10:0ACP) + H+ + Malonyl-[acyl-carrier protein] → 3-Oxododecanoyl-[acyl-carrier protein] + Acyl carrier protein + CO2 | cytosol | 2.3.1.86 | WP_029940228.1 or WP_029941939.1 | -
3OAR120: 3-oxoacyl-[acyl-carrier-protein] reductase (n-C12:0) | 3-Oxododecanoyl-[acyl-carrier protein] + H+ + NADPH ⇌ (R)-3-Hydroxydodecanoyl-[acyl-carrier protein] + NADP+ | cytosol | 2.3.1.86 | WP_029941274.1 or WP_029941476.1 or WP_029942204.1 | -
3HAD120: 3-hydroxyacyl-[acyl-carrier-protein] dehydratase (n-C12:0) | (R)-3-Hydroxydodecanoyl-[acyl-carrier protein] → H2O + Trans-Dodec-2-enoyl-[acyl-carrier protein] | cytosol | 4.2.1.59 | WP_029940724.1 | -
EAR120x: Enoyl-[acyl-carrier-protein] reductase (NADH) (n-C12:0) | H+ + NADH + Trans-Dodec-2-enoyl-[acyl-carrier protein] → Dodecanoyl-ACP (n-C12:0ACP) + NAD+ | cytosol | 2.3.1.- | WP_029939966.1 or WP_037504711.1 | -
3OAS140: 3-oxoacyl-[acyl-carrier-protein] synthase (n-C14:0) | Dodecanoyl-ACP (n-C12:0ACP) + H+ + Malonyl-[acyl-carrier protein] → 3-Oxotetradecanoyl-[acyl-carrier protein] + Acyl carrier protein + CO2 | cytosol | 2.3.1.86 | WP_029940228.1 or WP_029941939.1 | -
3OAR140: 3-oxoacyl-[acyl-carrier-protein] reductase (n-C14:0) | 3-Oxotetradecanoyl-[acyl-carrier protein] + H+ + NADPH ⇌ (R)-3-Hydroxytetradecanoyl-[acyl-carrier protein] + NADP+ | cytosol | 2.3.1.86 | WP_029941274.1 or WP_029941476.1 or WP_029942204.1 | -
3HAD140: 3-hydroxyacyl-[acyl-carrier-protein] dehydratase (n-C14:0) | (R)-3-Hydroxytetradecanoyl-[acyl-carrier protein] → H2O + Trans-Tetradec-2-enoyl-[acyl-carrier protein] | cytosol | 4.2.1.59 | WP_029940724.1 | -
EAR140x: Enoyl-[acyl-carrier-protein] reductase (NADH) (n-C14:0) | H+ + NADH + Trans-Tetradec-2-enoyl-[acyl-carrier protein] → Myristoyl-ACP (n-C14:0ACP) + NAD+ | cytosol | 2.3.1.- | WP_029939966.1 or WP_037504711.1 | -
3OAS160: 3-oxoacyl-[acyl-carrier-protein] synthase (n-C16:0) | H+ + Malonyl-[acyl-carrier protein] + Myristoyl-ACP (n-C14:0ACP) → 3-Oxohexadecanoyl-[acyl-carrier protein] + Acyl carrier protein + CO2 | cytosol | 2.3.1.86 | WP_029940228.1 or WP_029941939.1 | -
3OAR160: 3-oxoacyl-[acyl-carrier-protein] reductase (n-C16:0) | 3-Oxohexadecanoyl-[acyl-carrier protein] + H+ + NADPH ⇌ R-3-hydroxypalmitoyl-[acyl-carrier protein] + NADP+ | cytosol | 2.3.1.86 | WP_029941274.1 or WP_029941476.1 or WP_029942204.1 | -
3HAD160: 3-hydroxyacyl-[acyl-carrier-protein] dehydratase (n-C16:0) | R-3-hydroxypalmitoyl-[acyl-carrier protein] → H2O + Trans-Hexadec-2-enoyl-[acyl-carrier protein] | cytosol | 4.2.1.59 | WP_029940724.1 | -
EAR160x: Enoyl-[acyl-carrier-protein] reductase (NADH) (n-C16:0) | H+ + NADH + Trans-Hexadec-2-enoyl-[acyl-carrier protein] → NAD+ + Palmitoyl-ACP (n-C16:0ACP) | cytosol | 1.3.1.9 | WP_029939966.1 or WP_037504711.1 | -
3OAS180: 3-oxoacyl-[acyl-carrier-protein] synthase (n-C18:0) | H+ + Malonyl-[acyl-carrier protein] + Palmitoyl-ACP (n-C16:0ACP) → 3-Oxooctadecanoyl-[acyl-carrier protein] + Acyl carrier protein + CO2 | cytosol | 2.3.1.41 | WP_029940228.1 or WP_029941939.1 | -
3OAR180: 3-oxoacyl-[acyl-carrier-protein] reductase (n-C18:0) | 3-Oxooctadecanoyl-[acyl-carrier protein] + H+ + NADPH ⇌ (R)-3-Hydroxyoctadecanoyl-[acyl-carrier protein] + NADP+ | cytosol | 1.1.1.100 | WP_029941274.1 or WP_029941476.1 or WP_029942204.1 | -
3HAD180: 3-hydroxyacyl-[acyl-carrier-protein] dehydratase (n-C18:0) | (R)-3-Hydroxyoctadecanoyl-[acyl-carrier protein] → H2O + Trans-octadec-2-enoyl-[acyl-carrier protein] | cytosol | 4.2.1.61 | WP_029940724.1 | -
EAR180x: Enoyl-[acyl-carrier-protein] reductase (NADH) (n-C18:0) | H+ + NADH + Trans-octadec-2-enoyl-[acyl-carrier protein] → NAD+ + Octadecanoyl-ACP (n-C18:0ACP) | cytosol | 1.3.1.9 | WP_029939966.1 or WP_037504711.1 | -
EAR180y: Enoyl-[acyl-carrier-protein] reductase (NADPH) (n-C18:0) | H+ + NADPH + Trans-octadec-2-enoyl-[acyl-carrier protein] → NADP+ + Octadecanoyl-ACP (n-C18:0ACP) | cytosol | 1.3.1.10 | WP_029939966.1 | -
AACPS1: Acyl-[acyl-carrier-protein] synthetase (n-C14:0) | Acyl carrier protein + ATP + Tetradecanoate (n-C14:0) → AMP + Myristoyl-ACP (n-C14:0ACP) + Diphosphate | cytosol | 6.2.1.20 | WP_029941176.1 or WP_037504355.1 | -
AACPS3: Acyl-[acyl-carrier-protein] synthetase  (n-C16:0) | Acyl carrier protein + ATP + Hexadecanoate (n-C16:0) → AMP + Palmitoyl-ACP (n-C16:0ACP) + Diphosphate | cytosol | 6.2.1.20 | WP_029941176.1 or WP_037504355.1 | -
AACPS4: Acyl-[acyl-carrier-protein] synthetase  (n-C16:1) | Acyl carrier protein + ATP + Hexadecenoate (n-C16:1) → AMP + Cis-hexadec-9-enoyl-[acyl-carrier protein] (n-C16:1) + Diphosphate | cytosol | - | WP_029941176.1 or WP_037504355.1 | -
3OAS181: 3-oxoacyl-[acyl-carrier-protein] synthase (n-C18:1) | H+ + Cis-hexadec-9-enoyl-[acyl-carrier protein] (n-C16:1) + Malonyl-[acyl-carrier protein] → 3-oxo-cis-vacc-11-enoyl-[acyl-carrier protein] + Acyl carrier protein + CO2 | cytosol | 2.3.1.179 | WP_029940228.1 or WP_029941939.1 | -
3OAR181: 3-oxoacyl-[acyl-carrier-protein] reductase (n-C18:1) | 3-oxo-cis-vacc-11-enoyl-[acyl-carrier protein] + H+ + NADPH → (R)-3-hydroxy-cis-vacc-11-enoyl-[acyl-carrier protein] + NADP+ | cytosol | 1.1.1.100 | WP_029941274.1 or WP_029941476.1 or WP_029942204.1 | -
3HAD181: 3-hydroxyacyl-[acyl-carrier-protein] dehydratase (n-C18:1) | (R)-3-hydroxy-cis-vacc-11-enoyl-[acyl-carrier protein] → H2O + Trans-3-cis-11-vacceoyl-[acyl-carrier protein] | cytosol | 4.2.1.61 | WP_029940724.1 | -
EAR181x: Enoyl-[acyl-carrier-protein] reductase (NADH) (n-C18:1) | H+ + NADH + Trans-3-cis-11-vacceoyl-[acyl-carrier protein] → NAD+ + Cis-octadec-11-enoyl-[acyl-carrier protein] (n-C18:1) | cytosol | 1.3.1.9 | WP_029939966.1 or WP_037504711.1 | -
EAR181y: Enoyl-[acyl-carrier-protein] reductase (NADPH) (n-C18:1) | H+ + NADPH + Trans-3-cis-11-vacceoyl-[acyl-carrier protein] → NADP+ + Cis-octadec-11-enoyl-[acyl-carrier protein] (n-C18:1) | cytosol | 1.3.1.10 | WP_029939966.1 | -
AACPS5: Acyl-[acyl-carrier-protein] synthetase  (n-C18:1) | Acyl carrier protein + ATP + Octadecenoate (n-C18:1) → AMP + Cis-octadec-11-enoyl-[acyl-carrier protein] (n-C18:1) + Diphosphate | cytosol | - | WP_029941176.1 or WP_037504355.1 | -
AACPS6: Acyl-[acyl-carrier-protein] synthetase  (n-C18:0) | Acyl carrier protein + ATP + Octadecanoate (n-C18:0) → AMP + Octadecanoyl-ACP (n-C18:0ACP) + Diphosphate | cytosol | 6.2.1.20 | WP_029941176.1 or WP_037504355.1 | -
AACPS8: Acyl-[acyl-carrier-protein] synthetase  (n-C10:0) | Acyl carrier protein + ATP + Decanoate (n-C10:0) → AMP + Decanoyl-ACP (n-C10:0ACP) + Diphosphate | cytosol | 6.2.1.20 | WP_029941176.1 or WP_037504355.1 | -
AACPS9: Acyl-[acyl-carrier-protein] synthetase  (n-C8:0) | Acyl carrier protein + ATP + Octanoate (n-C8:0) → AMP + Octanoyl-ACP (n-C8:0ACP) + Diphosphate | cytosol | 6.2.1. | WP_029941176.1 or WP_037504355.1 | -
EAR160y: Enoyl-[acyl-carrier-protein] reductase (NADPH) (n-C16:0) | H+ + NADPH + Trans-Hexadec-2-enoyl-[acyl-carrier protein] → NADP+ + Palmitoyl-ACP (n-C16:0ACP) | cytosol | 1.3.1.10 | WP_029939966.1 | -
EAR140y: Enoyl-[acyl-carrier-protein] reductase (NADPH) (n-C14:0) | H+ + NADPH + Trans-Tetradec-2-enoyl-[acyl-carrier protein] → Myristoyl-ACP (n-C14:0ACP) + NADP+ | cytosol | 2.3.1.86 | WP_029939966.1 | -
EAR120y: Enoyl-[acyl-carrier-protein] reductase (NADPH) (n-C12:0) | H+ + NADPH + Trans-Dodec-2-enoyl-[acyl-carrier protein] → Dodecanoyl-ACP (n-C12:0ACP) + NADP+ | cytosol | 2.3.1.86 | WP_029939966.1 | -
EAR100y: Enoyl-[acyl-carrier-protein] reductase (NADPH) (n-C10:0) | H+ + NADPH + Trans-Dec-2-enoyl-[acyl-carrier protein] → Decanoyl-ACP (n-C10:0ACP) + NADP+ | cytosol | 2.3.1.86 | WP_029939966.1 | -
T2DECAI: Trans-2-decenoyl-ACP isomerase | Trans-Dec-2-enoyl-[acyl-carrier protein] ⇌ Cis-dec-3-enoyl-[acyl-carrier protein] (n-C10:1) | cytosol | - | WP_029940724.1 | -
3OAS121: 3-oxoacyl-[acyl-carrier-protein] synthase (n-C12:1) | Cis-dec-3-enoyl-[acyl-carrier protein] (n-C10:1) + H+ + Malonyl-[acyl-carrier protein] → 3-oxo-cis-dodec-5-enoyl-[acyl-carrier protein] + Acyl carrier protein + CO2 | cytosol | 2.3.1.41 | WP_029940228.1 or WP_029941939.1 | -
3OAR121: 3-oxoacyl-[acyl-carrier-protein] reductase (n-C12:1) | 3-oxo-cis-dodec-5-enoyl-[acyl-carrier protein] + H+ + NADPH → (R)-3-hydroxy-cis-dodec-5-enoyl-[acyl-carrier protein] + NADP+ | cytosol | 1.1.1.100 | WP_029941274.1 or WP_029941476.1 or WP_029942204.1 | -
3HAD121: 3-hydroxyacyl-[acyl-carrier-protein] dehydratase (n-C12:1) | (R)-3-hydroxy-cis-dodec-5-enoyl-[acyl-carrier protein] → H2O + Trans-3-cis-5-dodecenoyl-[acyl-carrier protein] | cytosol | 4.2.1.61 | WP_029940724.1 | -
EAR121x: Enoyl-[acyl-carrier-protein] reductase (NADH) (n-C12:1) | H+ + NADH + Trans-3-cis-5-dodecenoyl-[acyl-carrier protein] → Cis-dodec-5-enoyl-[acyl-carrier protein] (n-C12:1) + NAD+ | cytosol | 1.3.1.9 | WP_029939966.1 or WP_037504711.1 | -
3OAS141: 3-oxoacyl-[acyl-carrier-protein] synthase (n-C14:1) | Cis-dodec-5-enoyl-[acyl-carrier protein] (n-C12:1) + H+ + Malonyl-[acyl-carrier protein] → 3-oxo-cis-myristol-7-eoyl-[acyl-carrier protein] + Acyl carrier protein + CO2 | cytosol | 2.3.1.41 | WP_029940228.1 or WP_029941939.1 | -
3OAR141: 3-oxoacyl-[acyl-carrier-protein] reductase (n-C14:1) | 3-oxo-cis-myristol-7-eoyl-[acyl-carrier protein] + H+ + NADPH → (R)-3-hydroxy-cis-myristol-7-eoyl-[acyl-carrier protein] + NADP+ | cytosol | 1.1.1.100 | WP_029941274.1 or WP_029941476.1 or WP_029942204.1 | -
3HAD141: 3-hydroxyacyl-[acyl-carrier-protein] dehydratase (n-C14:1) | (R)-3-hydroxy-cis-myristol-7-eoyl-[acyl-carrier protein] → H2O + Trans-3-cis-7-myristoleoyl-[acyl-carrier protein] | cytosol | 4.2.1.61 | WP_029940724.1 | -
EAR141x: Enoyl-[acyl-carrier-protein] reductase (NADH) (n-C14:1) | H+ + NADH + Trans-3-cis-7-myristoleoyl-[acyl-carrier protein] → NAD+ + Cis-tetradec-7-enoyl-[acyl-carrier protein] (n-C14:1) | cytosol | 1.3.1.9 | WP_029939966.1 or WP_037504711.1 | -
3OAS161: 3-oxoacyl-[acyl-carrier-protein] synthase (n-C16:1) | H+ + Malonyl-[acyl-carrier protein] + Cis-tetradec-7-enoyl-[acyl-carrier protein] (n-C14:1) → 3-oxo-cis-palm-9-eoyl-[acyl-carrier protein] + Acyl carrier protein + CO2 | cytosol | 2.3.1.41 | WP_029940228.1 or WP_029941939.1 | -
3OAR161: 3-oxoacyl-[acyl-carrier-protein] reductase (n-C16:1) | 3-oxo-cis-palm-9-eoyl-[acyl-carrier protein] + H+ + NADPH → (R)-3-hydroxy-cis-palm-9-eoyl-[acyl-carrier protein] + NADP+ | cytosol | 1.1.1.100 | WP_029941274.1 or WP_029941476.1 or WP_029942204.1 | -
3HAD161: 3-hydroxyacyl-[acyl-carrier-protein] dehydratase (n-C16:1) | (R)-3-hydroxy-cis-palm-9-eoyl-[acyl-carrier protein] → H2O + Trans-3-cis-9-palmitoleoyl-[acyl-carrier protein] | cytosol | 4.2.1.61 | WP_029940724.1 | -
EAR161x: Enoyl-[acyl-carrier-protein] reductase (NADH) (n-C16:1) | H+ + NADH + Trans-3-cis-9-palmitoleoyl-[acyl-carrier protein] → Cis-hexadec-9-enoyl-[acyl-carrier protein] (n-C16:1) + NAD+ | cytosol | 1.3.1.9 | WP_029939966.1 or WP_037504711.1 | -
EAR161y: Enoyl-[acyl-carrier-protein] reductase (NADPH) (n-C16:1) | H+ + NADPH + Trans-3-cis-9-palmitoleoyl-[acyl-carrier protein] → Cis-hexadec-9-enoyl-[acyl-carrier protein] (n-C16:1) + NADP+ | cytosol | 1.3.1.10 | WP_029939966.1 | -
EAR141y: Enoyl-[acyl-carrier-protein] reductase (NADPH) (n-C14:1) | H+ + NADPH + Trans-3-cis-7-myristoleoyl-[acyl-carrier protein] → NADP+ + Cis-tetradec-7-enoyl-[acyl-carrier protein] (n-C14:1) | cytosol | 1.3.1.10 | WP_029939966.1 | -
EAR121y: Enoyl-[acyl-carrier-protein] reductase (NADPH) (n-C12:1) | H+ + NADPH + Trans-3-cis-5-dodecenoyl-[acyl-carrier protein] → Cis-dodec-5-enoyl-[acyl-carrier protein] (n-C12:1) + NADP+ | cytosol | 1.3.1.10 | WP_029939966.1 | -
EAR80y: Enoyl-[acyl-carrier-protein] reductase (NADPH) (n-C8:0) | H+ + NADPH + Trans-Oct-2-enoyl-[acyl-carrier protein] → NADP+ + Octanoyl-ACP (n-C8:0ACP) | cytosol | 2.3.1.86 | WP_029939966.1 | -
EAR60y: Enoyl-[acyl-carrier-protein] reductase (NADPH) (n-C6:0) | H+ + NADPH + Trans-Hex-2-enoyl-[acyl-carrier protein] → Hexanoyl-ACP (n-C6:0ACP) + NADP+ | cytosol | 2.3.1.86 | WP_029939966.1 | -
EAR40y: Enoyl-[acyl-carrier-protein] reductase (NADPH) (n-C4:0) | But-2-enoyl-[acyl-carrier protein] + H+ + NADPH → Butyryl-ACP (n-C4:0ACP) + NADP+ | cytosol | 2.3.1.86 | WP_029939966.1 | -
ALAALAr: D-alanine-D-alanine ligase (reversible) | 2 D-Alanine + ATP ⇌ ADP + D-Alanyl-D-alanine + H+ + Phosphate | cytosol | 6.3.2.4 | WP_029941209.1 or WP_084184194.1 | -
UGMDDS: UDP-N-acetylmuramoyl-L-alanyl-D-glutamyl-meso-2,6-diaminopimeloyl-D-alanyl-D-alanine synthetase | D-Alanyl-D-alanine + ATP + UDP-N-acetylmuramoyl-L-alanyl-D-gamma-glutamyl-meso-2,6-diaminopimelate → ADP + H+ + Phosphate + UDP-N-acetylmuramoyl-L-alanyl-D-glutamyl-meso-2,6-diaminopimeloyl-D-alanyl-D-alanine | cytosol | 6.3.2.10 | WP_029940011.1 | -
PAPPT3: Phospho-N-acetylmuramoyl-pentapeptide-transferase (meso-2,6-diaminopimelate) | Undecaprenyl phosphate + UDP-N-acetylmuramoyl-L-alanyl-D-glutamyl-meso-2,6-diaminopimeloyl-D-alanyl-D-alanine → Undecaprenyl-diphospho-N-acetylmuramoyl-L-alanyl-D-glutamyl-meso-2,6-diaminopimeloyl-D-alanyl-D-alanine + UMP | cytosol | 2.7.8.13 | WP_029940012.1 | -
UAGPT3: UDP-N-acetylglucosamine-N-acetylmuramyl-(pentapeptide)pyrophosphoryl-undecaprenol N-acetylglucosamine transferase | UDP-N-acetyl-D-glucosamine + Undecaprenyl-diphospho-N-acetylmuramoyl-L-alanyl-D-glutamyl-meso-2,6-diaminopimeloyl-D-alanyl-D-alanine → H+ + Undecaprenyl-diphospho-N-acetylmuramoyl-(N-acetylglucosamine)-L-ala-D-glu-meso-2,6-diaminopimeloyl-D-ala-D-ala + UDP | cytosol | 2.4.1.227 | WP_051676362.1 | -
FACOAL100t2pp: Fatty-acid-CoA ligase (decanoate transport via vectoral Co-A coupling) | ATP [cytosol] + CoA [cytosol] + Decanoate (n-C10:0) [periplasm] + H+ [periplasm] → AMP [cytosol] + Decanoyl-CoA (n-C10:0CoA) [cytosol] + H+ [cytosol] + Diphosphate [cytosol] | several | - | WP_029940674.1 or WP_029941457.1 or WP_029941479.1 | -
FACOAE100: Fatty-acid-CoA thioesterase (decanoate) | Decanoyl-CoA (n-C10:0CoA) + H2O → CoA + Decanoate (n-C10:0) + H+ | cytosol | 3.1.2.2 | - | -
FACOAL120t2pp: Fatty-acid-CoA ligase (dodecanoate transport via vectoral Co-A coupling) | ATP [cytosol] + CoA [cytosol] + Dodecanoate (n-C12:0) [periplasm] + H+ [periplasm] → AMP [cytosol] + Dodecanoyl-CoA (n-C12:0CoA) [cytosol] + H+ [cytosol] + Diphosphate [cytosol] | several | - | WP_029940674.1 or WP_029941457.1 or WP_029941479.1 | -
FACOAL140t2pp: Fatty-acid-CoA ligase (tetradecanoate transport via vectoral Co-A coupling) | ATP [cytosol] + CoA [cytosol] + H+ [periplasm] + Tetradecanoate (n-C14:0) [periplasm] → AMP [cytosol] + H+ [cytosol] + Diphosphate [cytosol] + Tetradecanoyl-CoA (n-C14:0CoA) [cytosol] | several | - | WP_029940674.1 or WP_029941457.1 or WP_029941479.1 | -
FACOAE140: Fatty-acid-CoA thioesterase (tetradecanoate) | H2O + Tetradecanoyl-CoA (n-C14:0CoA) → CoA + H+ + Tetradecanoate (n-C14:0) | cytosol | 3.1.2.2 | WP_051676579.1 | -
FACOAL141t2pp: Fatty-acid-CoA ligase (tetradecenoate transport via vectoral Co-A coupling) | ATP [cytosol] + CoA [cytosol] + H+ [periplasm] + Tetradecenoate (n-C14:1) [periplasm] → AMP [cytosol] + H+ [cytosol] + Diphosphate [cytosol] + Tetradecenoyl-CoA (n-C14:1CoA) [cytosol] | several | - | WP_029940674.1 or WP_029941457.1 | -
FACOAL160t2pp: Fatty-acid-CoA ligase (hexadecanoate transport via vectoral Co-A coupling) | ATP [cytosol] + CoA [cytosol] + H+ [periplasm] + Hexadecanoate (n-C16:0) [periplasm] → AMP [cytosol] + H+ [cytosol] + Palmitoyl-CoA (n-C16:0CoA) [cytosol] + Diphosphate [cytosol] | several | - | WP_029940674.1 or WP_029941457.1 or WP_029941479.1 | -
FACOAE160: Fatty-acid-CoA thioesterase (hexadecanoate) | H2O + Palmitoyl-CoA (n-C16:0CoA) → CoA + H+ + Hexadecanoate (n-C16:0) | cytosol | 3.1.2.22 | WP_051676579.1 | -
FACOAL161t2pp: Fatty-acid-CoA ligase (hexadecenoate transport via vectoral Co-A coupling) | ATP [cytosol] + CoA [cytosol] + H+ [periplasm] + Hexadecenoate (n-C16:1) [periplasm] → AMP [cytosol] + H+ [cytosol] + Hexadecenoyl-CoA (n-C16:1CoA) [cytosol] + Diphosphate [cytosol] | several | - | WP_029940674.1 or WP_029941457.1 | -
FACOAE161: Fatty-acid-CoA thioesterase (hexadecenoate) | H2O + Hexadecenoyl-CoA (n-C16:1CoA) → CoA + H+ + Hexadecenoate (n-C16:1) | cytosol | - | WP_051676579.1 | -
FACOAL180t2pp: Fatty-acid-CoA ligase (octadecanoate transport via vectoral Co-A coupling) | ATP [cytosol] + CoA [cytosol] + H+ [periplasm] + Octadecanoate (n-C18:0) [periplasm] → AMP [cytosol] + H+ [cytosol] + Diphosphate [cytosol] + Stearoyl-CoA (n-C18:0CoA) [cytosol] | several | - | WP_029940674.1 or WP_029941457.1 | -
FACOAL181t2pp: Fatty-acid-CoA ligase (octadecenoate transport via vectoral Co-A coupling) | ATP [cytosol] + CoA [cytosol] + H+ [periplasm] + Octadecenoate (n-C18:1) [periplasm] → AMP [cytosol] + H+ [cytosol] + Octadecenoyl-CoA (n-C18:1CoA) [cytosol] + Diphosphate [cytosol] | several | - | WP_029940674.1 or WP_029941457.1 | -
FACOAE181: Fatty-acid-CoA thioesterase (octadecenoate) | H2O + Octadecenoyl-CoA (n-C18:1CoA) → CoA + H+ + Octadecenoate (n-C18:1) | cytosol | - | - | -
FACOAL60t2pp: Fatty-acid-CoA ligase (hexanoate transport via vectoral Co-A coupling) | ATP [cytosol] + CoA [cytosol] + H+ [periplasm] + Hexanoate (n-C6:0) [periplasm] → AMP [cytosol] + H+ [cytosol] + Hexanoyl-CoA (n-C6:0CoA) [cytosol] + Diphosphate [cytosol] | several | - | WP_029940674.1 or WP_029941457.1 or WP_029941479.1 | -
FACOAL80t2pp: Fatty-acid-CoA ligase (octanoate transport via vectoral Co-A coupling) | ATP [cytosol] + CoA [cytosol] + H+ [periplasm] + Octanoate (n-C8:0) [periplasm] → AMP [cytosol] + H+ [cytosol] + Octanoyl-CoA (n-C8:0CoA) [cytosol] + Diphosphate [cytosol] | several | - | WP_029940674.1 or WP_029941457.1 or WP_029941479.1 | -
FACOAE80: Fatty-acid-CoA thioesterase (octanoate) | H2O + Octanoyl-CoA (n-C8:0CoA) → CoA + H+ + Octanoate (n-C8:0) | cytosol | - | - | -
G1PACT: Glucosamine-1-phosphate N-acetyltransferase | Acetyl-CoA + D-Glucosamine 1-phosphate → N-Acetyl-D-glucosamine 1-phosphate + CoA + H+ | cytosol | 2.3.1.157 | WP_029940607.1 or WP_029942056.1 | -
UAGDP: UDP-N-acetylglucosamine diphosphorylase | N-Acetyl-D-glucosamine 1-phosphate + H+ + UTP → Diphosphate + UDP-N-acetyl-D-glucosamine | cytosol | 2.7.7.23 | WP_029940607.1 or WP_029942056.1 | -
UAGCVT: UDP-N-acetylglucosamine 1-carboxyvinyltransferase | Phosphoenolpyruvate + UDP-N-acetyl-D-glucosamine → Phosphate + UDP-N-acetyl-3-O-(1-carboxyvinyl)-D-glucosamine | cytosol | 2.5.1.7 | WP_029939943.1 | -
UAPGR: UDP-N-acetylenolpyruvoylglucosamine reductase | H+ + NADPH + UDP-N-acetyl-3-O-(1-carboxyvinyl)-D-glucosamine → NADP+ + UDP-N-acetylmuramate | cytosol | 1.3.1.98 | WP_084184193.1 | -
UAMAS: UDP-N-acetylmuramoyl-L-alanine synthetase | L-Alanine + ATP + UDP-N-acetylmuramate → ADP + H+ + Phosphate + UDP-N-acetylmuramoyl-L-alanine | cytosol | 6.3.2.8 | WP_029940016.1 or WP_029940148.1 | -
UAMAGS: UDP-N-acetylmuramoyl-L-alanyl-D-glutamate synthetase | ATP + D-Glutamate + UDP-N-acetylmuramoyl-L-alanine → ADP + H+ + Phosphate + UDP-N-acetylmuramoyl-L-alanyl-D-glutamate | cytosol | 6.3.2.9 | WP_029940013.1 | -
UAAGDS: UDP-N-acetylmuramoyl-L-alanyl-D-glutamyl-meso-2,6-diaminopimelate synthetase | Meso-2,6-Diaminoheptanedioate + ATP + UDP-N-acetylmuramoyl-L-alanyl-D-glutamate → ADP + H+ + Phosphate + UDP-N-acetylmuramoyl-L-alanyl-D-gamma-glutamyl-meso-2,6-diaminopimelate | cytosol | 6.3.2.13 | WP_029940010.1 | -
G1PCTYT: Alpha-D-glucose cytidylyltransferase | CTP + D-Glucose 1-phosphate + H+ ⇌ Diphosphate + CDP-glucose | cytosol | 2.7.7.33 | - | -
CDPGLC46DH: CDP glucose 4 6 dehydratase | CDP-glucose → H2O + CDP-4-dehydro-6-deoxy-D-glucose | cytosol | 4.2.1.45 | - | -
CDP4D6DGLCRx: CDP 4 dehydro 6 deoxyglucose reductase | H+ + NADH + CDP-4-dehydro-6-deoxy-D-glucose → H2O + NAD+ + CDP-4-dehydro-3-6-dideoxy-D-glucose | cytosol | - | - | -
CDPABEQS: CDP abequose synthase | H+ + NADH + CDP-4-dehydro-3-6-dideoxy-D-glucose → NAD+ + CDP-abequose | cytosol | - | - | -
UDCPAT: Abequosyl transferase | CDP-abequose + Undecaprenyl diphosphate galactose-rhamnose-mannose → CDP + H+ + Undecaprenyl diphosphate galactose-rhamnose-mannose-abequose | cytosol | - | - | -
OACT: O-antigen Acetyl-Transferase | Acetyl-CoA + Undecaprenyl diphosphate galactose-rhamnose-mannose-abequose → CoA + Undecaprenyl diphosphate galactose-rhamnose-mannose-abequose-acetyl | cytosol | - | - | -
G1PTT: Glucose-1-phosphate thymidylyltransferase | DTTP + D-Glucose 1-phosphate + H+ → DTDPglucose + Diphosphate | cytosol | 2.7.7.24 | WP_029942062.1 | -
TDPGDH: DTDPglucose 4,6-dehydratase | DTDPglucose → DTDP-4-dehydro-6-deoxy-D-glucose + H2O | cytosol | 4.2.1.46 | WP_029942064.1 | -
TDPDRE: DTDP-4-dehydrorhamnose 3,5-epimerase | DTDP-4-dehydro-6-deoxy-D-glucose → DTDP-4-dehydro-6-deoxy-L-mannose | cytosol | 5.1.3.13 | WP_029942063.1 | -
TDPDRR: DTDP-4-dehydrorhamnose reductase | DTDP-4-dehydro-6-deoxy-L-mannose + H+ + NADPH → DTDP-L-rhamnose + NADP+ | cytosol | 1.1.1.133 | WP_029941957.1 or WP_029942065.1 | -
UDCPRT: Rhamnosyl transferase | DTDP-L-rhamnose + Undecaprenyl diphosphate galactose → DTDP + H+ + Undecaprenyl diphosphate galactose-rhamnose | cytosol | - | - | -
UDCPMT: Mannosyl transferase | GDP-D-mannose + Undecaprenyl diphosphate galactose-rhamnose → GDP + H+ + Undecaprenyl diphosphate galactose-rhamnose-mannose | cytosol | - | - | -
GALUi: UTP-glucose-1-phosphate uridylyltransferase (irreversible) | D-Glucose 1-phosphate + H+ + UTP → Diphosphate + UDPglucose | cytosol | 2.7.7.9 | WP_029941432.1 | -
UDPGD: UDPglucose 6-dehydrogenase | H2O + 2 NAD+ + UDPglucose → 3 H+ + 2 NADH + UDP-D-glucuronate | cytosol | 1.1.1.22 | WP_029942075.1 | -
GF6PTA: Glutamine-fructose-6-phosphate transaminase | D-Fructose 6-phosphate + L-Glutamine → D-Glucosamine 6-phosphate + L-Glutamate | cytosol | 2.6.1.16 | WP_029942059.1 | -
PGAMT: Phosphoglucosamine mutase | D-Glucosamine 1-phosphate ⇌ D-Glucosamine 6-phosphate | cytosol | 5.4.2.10 | WP_029942107.1 | -
GLUR: Glutamate racemase | D-Glutamate ⇌ L-Glutamate | cytosol | 5.1.1.3 | WP_029940954.1 | -
MAN1PT2: Mannose-1-phosphate guanylyltransferase (GDP) | GDP + H+ + D-Mannose 1-phosphate → GDP-D-mannose + Phosphate | cytosol | 2.7.7.22 | WP_029940628.1 or WP_029941116.1 | -
GDPMNH: GDP-mannose mannosyl hydrolase | GDP-D-mannose + H2O → GDP + H+ + D-Mannose | cytosol | - | - | -
MI1PP: Myo-inositol 1-phosphatase | H2O + 1D-myo-Inositol 1-phosphate → Myo-Inositol + Phosphate | cytosol | 3.1.3.25 | WP_029940897.1 | -
PLIPA1: Phospholipase A (phosphatidylglycerol) | H2O + 0.02 Phosphatidylglycerol (Ecoli) → H+ + 0.36 Hexadecanoate (n-C16:0) + 0.07 Hexadecenoate (n-C16:1) + 0.5 Octadecenoate (n-C18:1) + 0.02 Tetradecanoate (n-C14:0) + 0.05 Tetradecenoate (n-C14:1) + 0.02 Acyl-glycerophosphoglycerol (E.coli) | cytosol | - | - | -
LPLIPA1: Lysophospholipase L (acyl-glycerophosphoglycerol) | H2O + 0.02 Acyl-glycerophosphoglycerol (E.coli) → Glycerophosphoglycerol + H+ + 0.36 Hexadecanoate (n-C16:0) + 0.07 Hexadecenoate (n-C16:1) + 0.5 Octadecenoate (n-C18:1) + 0.02 Tetradecanoate (n-C14:0) + 0.05 Tetradecenoate (n-C14:1) | cytosol | - | - | -
UDCPDP: Undecaprenyl-diphosphatase | H2O + Undecaprenyl diphosphate → H+ + Phosphate + Undecaprenyl phosphate | cytosol | - | WP_029941300.1 or WP_051676568.1 | -
UDCPGT: Undecaprenol-phosphate galactosephosphotransferase | 2 H+ + Undecaprenyl phosphate + UDPgalactose → UMP + Undecaprenyl diphosphate galactose | cytosol | - | - | -

Genes: WP_029940724.1, WP_029941274.1, WP_029941476.1, WP_029942204.1, WP_029940228.1, WP_029941939.1, WP_029941176.1, WP_037504355.1, WP_029941209.1, WP_084184194.1, WP_029939966.1, WP_037504711.1, WP_051676579.1, WP_029940674.1, WP_029941457.1, WP_029941479.1, WP_029940607.1, WP_029942056.1, WP_029942062.1, WP_029941432.1, WP_029942059.1, WP_029940954.1, WP_029940628.1, WP_029941116.1, WP_029940897.1, WP_029940012.1, WP_029942107.1, WP_029942063.1, WP_029941957.1, WP_029942065.1, WP_029942064.1, WP_029940010.1, WP_029939943.1, WP_051676362.1, WP_029940013.1, WP_029940016.1, WP_029940148.1, WP_084184193.1, WP_029941300.1, WP_051676568.1, WP_029942075.1, WP_029940011.1